MapMan bin: Protein biosynthesis > ribosome biogenesis > large ribosomal subunit (LSU) > LSU processome > 60S ribosomal subunit cytoplasmic maturation > maturation factor (Sdo1)
Species: Triticum turgidum
Database: MapMan bin assignment (PLAZA 5.0)
Identifier: 17.1.2.2.3.5
Parent bin: Protein biosynthesis > ribosome biogenesis > large ribosomal subunit (LSU) > LSU processome > 60S ribosomal subunit cytoplasmic maturation

Genes assigned to this bin (2):
- TRITD2Bv1G209990
- TRITD2Av1G247980
